Organism: Juglans regia
Source: PlantRegMap (part 2 of 4)
Method: promoter scan with the factor's binding motif, no further support

Genes with the motif in their promoter, continued:
WALNUT_00008129 WALNUT_00008333 WALNUT_00021382 WALNUT_00013364 WALNUT_00001745 WALNUT_00012095 WALNUT_00004786 WALNUT_00000444 WALNUT_00004513 WALNUT_00009396 WALNUT_00030426 WALNUT_00028313 WALNUT_00027357 WALNUT_00003995 WALNUT_00020240 WALNUT_00021944 WALNUT_00017919 WALNUT_00009847 WALNUT_00003806 WALNUT_00016690 WALNUT_00020822 WALNUT_00022948 WALNUT_00008977 WALNUT_00014126 WALNUT_00013684
WALNUT_00029721 WALNUT_00019894 WALNUT_00006408 WALNUT_00000746 WALNUT_00023519 WALNUT_00004624 WALNUT_00000994 WALNUT_00025719 WALNUT_00022994 WALNUT_00001224 WALNUT_00014138 WALNUT_00000543 WALNUT_00012347 WALNUT_00020425 WALNUT_00020805 WALNUT_00027647 WALNUT_00014506 WALNUT_00010327 WALNUT_00024544 WALNUT_00010070 WALNUT_00004671 WALNUT_00005616 WALNUT_00021799 WALNUT_00003959 WALNUT_00011588
WALNUT_00012337 WALNUT_00021282 WALNUT_00000789 WALNUT_00020880 WALNUT_00020446 WALNUT_00020862 WALNUT_00000163 WALNUT_00010300 WALNUT_00014798 WALNUT_00017171 WALNUT_00004029 WALNUT_00021926 WALNUT_00032208 WALNUT_00026579 WALNUT_00008834 WALNUT_00016251 WALNUT_00002736 WALNUT_00000948 WALNUT_00026167 WALNUT_00012977 WALNUT_00029163 WALNUT_00021199 WALNUT_00000321 WALNUT_00014630 WALNUT_00006955
WALNUT_00026536 WALNUT_00030791 WALNUT_00030904 WALNUT_00001466 WALNUT_00008170 WALNUT_00024060 WALNUT_00007952 WALNUT_00008084 WALNUT_00004544 WALNUT_00012847 WALNUT_00020145 WALNUT_00005301 WALNUT_00000080 WALNUT_00014801 WALNUT_00021449 WALNUT_00005020 WALNUT_00014922 WALNUT_00010841 WALNUT_00022567 WALNUT_00018930 WALNUT_00018551 WALNUT_00031611 WALNUT_00024278 WALNUT_00005813 WALNUT_00018685
WALNUT_00016443 WALNUT_00022608 WALNUT_00017353 WALNUT_00006401 WALNUT_00020307 WALNUT_00030777 WALNUT_00006654 WALNUT_00028961 WALNUT_00012648 WALNUT_00010917 WALNUT_00012018 WALNUT_00017718 WALNUT_00003651 WALNUT_00012001 WALNUT_00022984 WALNUT_00023589 WALNUT_00019635 WALNUT_00006485 WALNUT_00009244 WALNUT_00009568 WALNUT_00021356 WALNUT_00029887 WALNUT_00014644 WALNUT_00010156 WALNUT_00004048
WALNUT_00014587 WALNUT_00011799 WALNUT_00017396 WALNUT_00009497 WALNUT_00019160 WALNUT_00008601 WALNUT_00023911 WALNUT_00012237 WALNUT_00013458 WALNUT_00016387 WALNUT_00018984 WALNUT_00030807 WALNUT_00004625 WALNUT_00019875 WALNUT_00030754 WALNUT_00024335 WALNUT_00006524 WALNUT_00005718 WALNUT_00025530 WALNUT_00027837 WALNUT_00015775 WALNUT_00011574 WALNUT_00031129 WALNUT_00023645 WALNUT_00022157
WALNUT_00010341 WALNUT_00024968 WALNUT_00022878 WALNUT_00001261 WALNUT_00000529 WALNUT_00005806 WALNUT_00000173 WALNUT_00019515 WALNUT_00013303 WALNUT_00005073 WALNUT_00024597 WALNUT_00020152 WALNUT_00012730 WALNUT_00027261 WALNUT_00016419 WALNUT_00028786 WALNUT_00000940 WALNUT_00030882 WALNUT_00024306 WALNUT_00015695 WALNUT_00001516 WALNUT_00001803 WALNUT_00007839 WALNUT_00009926 WALNUT_00021261
WALNUT_00021747 WALNUT_00003952 WALNUT_00015292 WALNUT_00003316 WALNUT_00006666 WALNUT_00023865 WALNUT_00004234 WALNUT_00029469 WALNUT_00010584 WALNUT_00018103 WALNUT_00025054 WALNUT_00028003 WALNUT_00023615 WALNUT_00021714 WALNUT_00001159 WALNUT_00024869 WALNUT_00000701 WALNUT_00021132 WALNUT_00019309 WALNUT_00030157 WALNUT_00012497 WALNUT_00024179 WALNUT_00020251 WALNUT_00028390 WALNUT_00011067
WALNUT_00011500 WALNUT_00011196 WALNUT_00024868 WALNUT_00027103 WALNUT_00012684 WALNUT_00003496 WALNUT_00014924 WALNUT_00013595 WALNUT_00000176 WALNUT_00004392 WALNUT_00004956 WALNUT_00030593 WALNUT_00019481 WALNUT_00006800 WALNUT_00014566 WALNUT_00021224 WALNUT_00004615 WALNUT_00020189 WALNUT_00016294 WALNUT_00012082 WALNUT_00018335 WALNUT_00019702 WALNUT_00018172 WALNUT_00001602 WALNUT_00007740
WALNUT_00024143 WALNUT_00008153 WALNUT_00004265 WALNUT_00013842 WALNUT_00000492 WALNUT_00030586 WALNUT_00022029 WALNUT_00028468 WALNUT_00027252 WALNUT_00004573 WALNUT_00023782 WALNUT_00006258 WALNUT_00000289 WALNUT_00006352 WALNUT_00003227 WALNUT_00013526 WALNUT_00013735 WALNUT_00001425 WALNUT_00021981 WALNUT_00031466 WALNUT_00001614 WALNUT_00015819 WALNUT_00025209 WALNUT_00016028 WALNUT_00015733
WALNUT_00012111 WALNUT_00000033 WALNUT_00024070 WALNUT_00012961 WALNUT_00003733 WALNUT_00004384 WALNUT_00016022 WALNUT_00020433 WALNUT_00001448 WALNUT_00012928 WALNUT_00004718 WALNUT_00011886 WALNUT_00004426 WALNUT_00017111 WALNUT_00020838 WALNUT_00019405 WALNUT_00006715 WALNUT_00007636 WALNUT_00001790 WALNUT_00008800 WALNUT_00024197 WALNUT_00016577 WALNUT_00005284 WALNUT_00009283 WALNUT_00004327
WALNUT_00026012 WALNUT_00015389 WALNUT_00018405 WALNUT_00012808 WALNUT_00023721 WALNUT_00013221 WALNUT_00023386 WALNUT_00005866 WALNUT_00002094 WALNUT_00000929 WALNUT_00019962 WALNUT_00008013 WALNUT_00022833 WALNUT_00018585 WALNUT_00018578 WALNUT_00016728 WALNUT_00004557 WALNUT_00015118 WALNUT_00007065 WALNUT_00003278 WALNUT_00003581 WALNUT_00009738 WALNUT_00018325 WALNUT_00016487 WALNUT_00023924
WALNUT_00007907 WALNUT_00008619 WALNUT_00015568 WALNUT_00009322 WALNUT_00026513 WALNUT_00022467 WALNUT_00015206 WALNUT_00021899 WALNUT_00007363 WALNUT_00004942 WALNUT_00010194 WALNUT_00002489 WALNUT_00023736 WALNUT_00017135 WALNUT_00017788 WALNUT_00007906 WALNUT_00031013 WALNUT_00026120 WALNUT_00012334 WALNUT_00023596 WALNUT_00023838 WALNUT_00006303 WALNUT_00006393 WALNUT_00023469 WALNUT_00025655
WALNUT_00021866 WALNUT_00017075 WALNUT_00006011 WALNUT_00018143 WALNUT_00007685 WALNUT_00028059 WALNUT_00008604 WALNUT_00016151 WALNUT_00000038 WALNUT_00009691 WALNUT_00013442 WALNUT_00026258 WALNUT_00010951 WALNUT_00027758 WALNUT_00024644 WALNUT_00008860 WALNUT_00016655 WALNUT_00010328 WALNUT_00002152 WALNUT_00011602 WALNUT_00015730 WALNUT_00001735 WALNUT_00029380 WALNUT_00030794 WALNUT_00018879
WALNUT_00030019 WALNUT_00002248 WALNUT_00013628 WALNUT_00009930 WALNUT_00028962 WALNUT_00028424 WALNUT_00007570 WALNUT_00026286 WALNUT_00008214 WALNUT_00028635 WALNUT_00028042 WALNUT_00002452 WALNUT_00012573 WALNUT_00022369 WALNUT_00023157 WALNUT_00011234 WALNUT_00016948 WALNUT_00022928 WALNUT_00029413 WALNUT_00000966 WALNUT_00011106 WALNUT_00004686 WALNUT_00026019 WALNUT_00008320 WALNUT_00002919
WALNUT_00020254 WALNUT_00030262 WALNUT_00002044 WALNUT_00017139 WALNUT_00012636 WALNUT_00003660 WALNUT_00020351 WALNUT_00001530 WALNUT_00000401 WALNUT_00000174 WALNUT_00025480 WALNUT_00020766 WALNUT_00009124 WALNUT_00021318 WALNUT_00013900 WALNUT_00023270 WALNUT_00027030 WALNUT_00013759 WALNUT_00031736 WALNUT_00007967 WALNUT_00027557 WALNUT_00021079 WALNUT_00017957 WALNUT_00023304 WALNUT_00015328
WALNUT_00002712 WALNUT_00020155 WALNUT_00032400 WALNUT_00018943 WALNUT_00004844 WALNUT_00014614 WALNUT_00030345 WALNUT_00030465 WALNUT_00003930 WALNUT_00013981 WALNUT_00014146 WALNUT_00017382 WALNUT_00030050 WALNUT_00003121 WALNUT_00003817 WALNUT_00015557 WALNUT_00005305 WALNUT_00000644 WALNUT_00019574 WALNUT_00000132 WALNUT_00032153 WALNUT_00010323 WALNUT_00017767 WALNUT_00026920 WALNUT_00025703
WALNUT_00002101 WALNUT_00027454 WALNUT_00004014 WALNUT_00032398 WALNUT_00005338 WALNUT_00012265 WALNUT_00027997 WALNUT_00001923 WALNUT_00016145 WALNUT_00020134 WALNUT_00026962 WALNUT_00026002 WALNUT_00023302 WALNUT_00024925 WALNUT_00007315 WALNUT_00014105 WALNUT_00009334 WALNUT_00016764 WALNUT_00010949 WALNUT_00017414 WALNUT_00013838 WALNUT_00011226 WALNUT_00025219 WALNUT_00000666 WALNUT_00023654
WALNUT_00028191 WALNUT_00003706 WALNUT_00025928 WALNUT_00028816 WALNUT_00010978 WALNUT_00009671 WALNUT_00023507 WALNUT_00016062 WALNUT_00014912 WALNUT_00002635 WALNUT_00009341 WALNUT_00004167 WALNUT_00012926 WALNUT_00004923 WALNUT_00025451 WALNUT_00010624 WALNUT_00012410 WALNUT_00015393 WALNUT_00015451 WALNUT_00005132 WALNUT_00023012 WALNUT_00018918 WALNUT_00015704 WALNUT_00020304 WALNUT_00009487
WALNUT_00016812 WALNUT_00008714 WALNUT_00029042 WALNUT_00020844 WALNUT_00019042 WALNUT_00019895 WALNUT_00014879 WALNUT_00018418 WALNUT_00006414 WALNUT_00018663 WALNUT_00002416 WALNUT_00016817 WALNUT_00022996 WALNUT_00016699 WALNUT_00000938 WALNUT_00009879 WALNUT_00020970 WALNUT_00006226 WALNUT_00007047 WALNUT_00014676 WALNUT_00026706 WALNUT_00022533 WALNUT_00016770 WALNUT_00009764 WALNUT_00016529
WALNUT_00003059 WALNUT_00001657 WALNUT_00009074 WALNUT_00029672 WALNUT_00006152 WALNUT_00013157 WALNUT_00005536 WALNUT_00002944 WALNUT_00016034 WALNUT_00009614 WALNUT_00012698 WALNUT_00001019 WALNUT_00023681 WALNUT_00012834 WALNUT_00006464 WALNUT_00012968 WALNUT_00003745 WALNUT_00004641 WALNUT_00000810 WALNUT_00000887 WALNUT_00008087 WALNUT_00010423 WALNUT_00027100 WALNUT_00026918 WALNUT_00001954
WALNUT_00025555 WALNUT_00019394 WALNUT_00031143 WALNUT_00008976 WALNUT_00012260 WALNUT_00025003 WALNUT_00014852 WALNUT_00011552 WALNUT_00003615 WALNUT_00026747 WALNUT_00003333 WALNUT_00018356 WALNUT_00012168 WALNUT_00029612 WALNUT_00009700 WALNUT_00012821 WALNUT_00028466 WALNUT_00019799 WALNUT_00010861 WALNUT_00000170 WALNUT_00023300 WALNUT_00011885 WALNUT_00007552 WALNUT_00032069 WALNUT_00000230
WALNUT_00018059 WALNUT_00015021 WALNUT_00006109 WALNUT_00020099 WALNUT_00003590 WALNUT_00011699 WALNUT_00025370 WALNUT_00016439 WALNUT_00001284 WALNUT_00015154 WALNUT_00031216 WALNUT_00013464 WALNUT_00010089 WALNUT_00010058 WALNUT_00010546 WALNUT_00014716 WALNUT_00003413 WALNUT_00012687 WALNUT_00023981 WALNUT_00025565 WALNUT_00000252 WALNUT_00022386 WALNUT_00018264 WALNUT_00019176 WALNUT_00010710
WALNUT_00014077 WALNUT_00000945 WALNUT_00013311 WALNUT_00014712 WALNUT_00023944 WALNUT_00020952 WALNUT_00025583 WALNUT_00003236 WALNUT_00027477 WALNUT_00011264 WALNUT_00015532 WALNUT_00017932 WALNUT_00016767 WALNUT_00025099 WALNUT_00007762 WALNUT_00004480 WALNUT_00005218 WALNUT_00013610 WALNUT_00011330 WALNUT_00019913 WALNUT_00010991 WALNUT_00001742 WALNUT_00015201 WALNUT_00000477 WALNUT_00014867
WALNUT_00004382 WALNUT_00019185 WALNUT_00029194 WALNUT_00026508 WALNUT_00025864 WALNUT_00013396 WALNUT_00008839 WALNUT_00013071 WALNUT_00026655 WALNUT_00005680 WALNUT_00025153 WALNUT_00001212 WALNUT_00015002 WALNUT_00008574 WALNUT_00018096 WALNUT_00018774 WALNUT_00029007 WALNUT_00028276 WALNUT_00010886 WALNUT_00004816 WALNUT_00024153 WALNUT_00007687 WALNUT_00015954 WALNUT_00009443 WALNUT_00005355
WALNUT_00006511 WALNUT_00014000 WALNUT_00003001 WALNUT_00010589 WALNUT_00023822 WALNUT_00020539 WALNUT_00019442 WALNUT_00027913 WALNUT_00015449 WALNUT_00017469 WALNUT_00016837 WALNUT_00018920 WALNUT_00006693 WALNUT_00001345 WALNUT_00019525 WALNUT_00023074 WALNUT_00003982 WALNUT_00010384 WALNUT_00011356 WALNUT_00012408 WALNUT_00000125 WALNUT_00017157 WALNUT_00007929 WALNUT_00031039 WALNUT_00003030
WALNUT_00013033 WALNUT_00012432 WALNUT_00025698 WALNUT_00019821 WALNUT_00008693 WALNUT_00000997 WALNUT_00020979 WALNUT_00007577 WALNUT_00003933 WALNUT_00010901 WALNUT_00025230 WALNUT_00022035 WALNUT_00028004 WALNUT_00019319 WALNUT_00027519 WALNUT_00014073 WALNUT_00019449 WALNUT_00007164 WALNUT_00027099 WALNUT_00008524 WALNUT_00006690 WALNUT_00024299 WALNUT_00012889 WALNUT_00015446 WALNUT_00002523
WALNUT_00003248 WALNUT_00010294 WALNUT_00010129 WALNUT_00028514 WALNUT_00000088 WALNUT_00019600 WALNUT_00007122 WALNUT_00009781 WALNUT_00005734 WALNUT_00021321 WALNUT_00027539 WALNUT_00027011 WALNUT_00024883 WALNUT_00030484 WALNUT_00021576 WALNUT_00015308 WALNUT_00029402 WALNUT_00030920 WALNUT_00002218 WALNUT_00000756 WALNUT_00025663 WALNUT_00010421 WALNUT_00030517 WALNUT_00030366 WALNUT_00009310
WALNUT_00020976 WALNUT_00000119 WALNUT_00010440 WALNUT_00000973 WALNUT_00029792 WALNUT_00025544 WALNUT_00027518 WALNUT_00031948 WALNUT_00005172 WALNUT_00025055 WALNUT_00013313 WALNUT_00014437 WALNUT_00023522 WALNUT_00003113 WALNUT_00019501 WALNUT_00021738 WALNUT_00025920 WALNUT_00028027 WALNUT_00013281 WALNUT_00007994 WALNUT_00007935 WALNUT_00014515 WALNUT_00031921 WALNUT_00024833 WALNUT_00020457
WALNUT_00006694 WALNUT_00001478 WALNUT_00031227 WALNUT_00007081 WALNUT_00010738 WALNUT_00007450 WALNUT_00023594 WALNUT_00027662 WALNUT_00014234 WALNUT_00004347 WALNUT_00008632 WALNUT_00030895 WALNUT_00017435 WALNUT_00008334 WALNUT_00029603 WALNUT_00005664 WALNUT_00016422 WALNUT_00001642 WALNUT_00013533 WALNUT_00031122 WALNUT_00000383 WALNUT_00006744 WALNUT_00010596 WALNUT_00017187 WALNUT_00019404
WALNUT_00009549 WALNUT_00019573 WALNUT_00015459 WALNUT_00003991 WALNUT_00003436 WALNUT_00019183 WALNUT_00008263 WALNUT_00020860 WALNUT_00023800 WALNUT_00021906 WALNUT_00019993 WALNUT_00008329 WALNUT_00015258 WALNUT_00025987 WALNUT_00006553 WALNUT_00022019 WALNUT_00018738 WALNUT_00031869 WALNUT_00031477 WALNUT_00016474 WALNUT_00030464 WALNUT_00010727 WALNUT_00024781 WALNUT_00016880 WALNUT_00012923
WALNUT_00018660 WALNUT_00007580 WALNUT_00024800 WALNUT_00027292 WALNUT_00003659 WALNUT_00025493 WALNUT_00028814 WALNUT_00014782 WALNUT_00013523 WALNUT_00006907 WALNUT_00015457 WALNUT_00013504 WALNUT_00027466 WALNUT_00005028 WALNUT_00017653 WALNUT_00009871 WALNUT_00002432 WALNUT_00026763 WALNUT_00014777 WALNUT_00026521 WALNUT_00021679 WALNUT_00005456 WALNUT_00020415 WALNUT_00002958 WALNUT_00030091
WALNUT_00002156 WALNUT_00002954 WALNUT_00000357 WALNUT_00026036 WALNUT_00025718 WALNUT_00027439 WALNUT_00028176 WALNUT_00015395 WALNUT_00015441 WALNUT_00004879 WALNUT_00003802 WALNUT_00005198 WALNUT_00011670 WALNUT_00009503 WALNUT_00005035 WALNUT_00021204 WALNUT_00025039 WALNUT_00005532 WALNUT_00021301 WALNUT_00024308 WALNUT_00001002 WALNUT_00019965 WALNUT_00018009 WALNUT_00001365 WALNUT_00017818
WALNUT_00001203 WALNUT_00026585 WALNUT_00024252 WALNUT_00029085 WALNUT_00018584 WALNUT_00018514 WALNUT_00021903 WALNUT_00029896 WALNUT_00028967 WALNUT_00000185 WALNUT_00004944 WALNUT_00011609 WALNUT_00014665 WALNUT_00030240 WALNUT_00001416 WALNUT_00019593 WALNUT_00029797 WALNUT_00004375 WALNUT_00014395 WALNUT_00009689 WALNUT_00021084 WALNUT_00003779 WALNUT_00023567 WALNUT_00010076 WALNUT_00019452
WALNUT_00020274 WALNUT_00006164 WALNUT_00014494 WALNUT_00025177 WALNUT_00003201 WALNUT_00000744 WALNUT_00021076 WALNUT_00020000 WALNUT_00003468 WALNUT_00017642 WALNUT_00023502 WALNUT_00018124 WALNUT_00000902 WALNUT_00017367 WALNUT_00015636 WALNUT_00001360 WALNUT_00032006 WALNUT_00002593 WALNUT_00013606 WALNUT_00025125 WALNUT_00019579 WALNUT_00006915 WALNUT_00024516 WALNUT_00004953 WALNUT_00012174
WALNUT_00001837 WALNUT_00027865 WALNUT_00009702 WALNUT_00012093 WALNUT_00026409 WALNUT_00030549 WALNUT_00005684 WALNUT_00000874 WALNUT_00008180 WALNUT_00024564 WALNUT_00014122 WALNUT_00022092 WALNUT_00012382 WALNUT_00021610 WALNUT_00002607 WALNUT_00022964 WALNUT_00014582 WALNUT_00009249 WALNUT_00005569 WALNUT_00019664 WALNUT_00006691 WALNUT_00012880 WALNUT_00026595 WALNUT_00003758 WALNUT_00013565
WALNUT_00025242 WALNUT_00010708 WALNUT_00019996 WALNUT_00000385 WALNUT_00025756 WALNUT_00030013 WALNUT_00011184 WALNUT_00003845 WALNUT_00000709 WALNUT_00019230 WALNUT_00014592 WALNUT_00020881 WALNUT_00016755 WALNUT_00000367 WALNUT_00026083 WALNUT_00007396 WALNUT_00012069 WALNUT_00023089 WALNUT_00008712 WALNUT_00030319 WALNUT_00006488 WALNUT_00021258 WALNUT_00023335 WALNUT_00028756 WALNUT_00016753
WALNUT_00027932 WALNUT_00024585 WALNUT_00009905 WALNUT_00014152 WALNUT_00013338 WALNUT_00010035 WALNUT_00005032 WALNUT_00004516 WALNUT_00017593 WALNUT_00009824 WALNUT_00012007 WALNUT_00010788 WALNUT_00000187 WALNUT_00020362 WALNUT_00019071 WALNUT_00002882 WALNUT_00007795 WALNUT_00001736 WALNUT_00008390 WALNUT_00009986 WALNUT_00019438 WALNUT_00013811 WALNUT_00032420 WALNUT_00019778 WALNUT_00018147
WALNUT_00019151 WALNUT_00012789 WALNUT_00001354 WALNUT_00012533 WALNUT_00013681 WALNUT_00017071 WALNUT_00011105 WALNUT_00008662 WALNUT_00012473 WALNUT_00015843 WALNUT_00003108 WALNUT_00012406 WALNUT_00001581 WALNUT_00001571 WALNUT_00007617 WALNUT_00004892 WALNUT_00030540 WALNUT_00017066 WALNUT_00001087 WALNUT_00012455 WALNUT_00009994 WALNUT_00028761 WALNUT_00000326 WALNUT_00010170 WALNUT_00016584
WALNUT_00018022 WALNUT_00030588 WALNUT_00023439 WALNUT_00003263 WALNUT_00020870 WALNUT_00025403 WALNUT_00023063 WALNUT_00028184 WALNUT_00008926 WALNUT_00013062 WALNUT_00007241 WALNUT_00014344 WALNUT_00017971 WALNUT_00006672 WALNUT_00000015 WALNUT_00014093 WALNUT_00008625 WALNUT_00018129 WALNUT_00000136 WALNUT_00012456 WALNUT_00004407 WALNUT_00012916 WALNUT_00015803 WALNUT_00020456 WALNUT_00027705
WALNUT_00013437 WALNUT_00017399 WALNUT_00021847 WALNUT_00004756 WALNUT_00014646 WALNUT_00028136 WALNUT_00006796 WALNUT_00006661 WALNUT_00030708 WALNUT_00019128 WALNUT_00014908 WALNUT_00004877 WALNUT_00028021 WALNUT_00012051 WALNUT_00030612 WALNUT_00001728 WALNUT_00005093 WALNUT_00020256 WALNUT_00017025 WALNUT_00004372 WALNUT_00025642 WALNUT_00012740 WALNUT_00020462 WALNUT_00020729 WALNUT_00017133
WALNUT_00007938 WALNUT_00010091 WALNUT_00000360 WALNUT_00000142 WALNUT_00003856 WALNUT_00013758 WALNUT_00028504 WALNUT_00004405 WALNUT_00019467 WALNUT_00007532 WALNUT_00024744 WALNUT_00028074 WALNUT_00008779 WALNUT_00015301 WALNUT_00031482 WALNUT_00030923 WALNUT_00026452 WALNUT_00014467 WALNUT_00019605 WALNUT_00006503 WALNUT_00012518 WALNUT_00018038 WALNUT_00024033 WALNUT_00022235 WALNUT_00015163
WALNUT_00013085 WALNUT_00007166 WALNUT_00020356 WALNUT_00005597 WALNUT_00027943 WALNUT_00024000 WALNUT_00024979 WALNUT_00025217 WALNUT_00008805 WALNUT_00001260 WALNUT_00000892 WALNUT_00014839 WALNUT_00023216 WALNUT_00025218 WALNUT_00006068 WALNUT_00019924 WALNUT_00001936 WALNUT_00013309 WALNUT_00025601 WALNUT_00002057 WALNUT_00005410 WALNUT_00014039 WALNUT_00012170 WALNUT_00001001 WALNUT_00024234
WALNUT_00004672 WALNUT_00028912 WALNUT_00010031 WALNUT_00028282 WALNUT_00013355 WALNUT_00003512 WALNUT_00030572 WALNUT_00022898 WALNUT_00025938 WALNUT_00012927 WALNUT_00028779 WALNUT_00011725 WALNUT_00026987 WALNUT_00003242 WALNUT_00011003 WALNUT_00003328 WALNUT_00021897 WALNUT_00016016 WALNUT_00006187 WALNUT_00016654 WALNUT_00029898 WALNUT_00019283 WALNUT_00006642 WALNUT_00015587 WALNUT_00026575
WALNUT_00010077 WALNUT_00021994 WALNUT_00012713 WALNUT_00027066 WALNUT_00002685 WALNUT_00016999 WALNUT_00025834 WALNUT_00020537 WALNUT_00004006 WALNUT_00012901 WALNUT_00007037 WALNUT_00018349 WALNUT_00007951 WALNUT_00017507 WALNUT_00011917 WALNUT_00002049 WALNUT_00021269 WALNUT_00027554 WALNUT_00011719 WALNUT_00001789 WALNUT_00008239 WALNUT_00028329 WALNUT_00000561 WALNUT_00013566 WALNUT_00004468
WALNUT_00021367 WALNUT_00015053 WALNUT_00019946 WALNUT_00031410 WALNUT_00006977 WALNUT_00013331 WALNUT_00012074 WALNUT_00017221 WALNUT_00027654 WALNUT_00027160 WALNUT_00002759 WALNUT_00000747 WALNUT_00017517 WALNUT_00001451 WALNUT_00029566 WALNUT_00018372 WALNUT_00002990 WALNUT_00025491 WALNUT_00017912 WALNUT_00002252 WALNUT_00003687 WALNUT_00006912 WALNUT_00012311 WALNUT_00030184 WALNUT_00023256
WALNUT_00008745 WALNUT_00018718 WALNUT_00018830 WALNUT_00017669 WALNUT_00006000 WALNUT_00003220 WALNUT_00004538 WALNUT_00005143 WALNUT_00001014 WALNUT_00010554 WALNUT_00021077 WALNUT_00017738 WALNUT_00016512 WALNUT_00001471 WALNUT_00002734 WALNUT_00028646 WALNUT_00020491 WALNUT_00022942 WALNUT_00000027 WALNUT_00007584 WALNUT_00022455 WALNUT_00012817 WALNUT_00030659 WALNUT_00016433 WALNUT_00000386
WALNUT_00020419 WALNUT_00004142 WALNUT_00017476 WALNUT_00012452 WALNUT_00019776 WALNUT_00011419 WALNUT_00015911 WALNUT_00025301 WALNUT_00001186 WALNUT_00014017 WALNUT_00012137 WALNUT_00013634 WALNUT_00005437 WALNUT_00012952 WALNUT_00020771 WALNUT_00008318 WALNUT_00017958 WALNUT_00014213 WALNUT_00003195 WALNUT_00024036 WALNUT_00028492 WALNUT_00023956 WALNUT_00006734 WALNUT_00021539 WALNUT_00002039
WALNUT_00008074 WALNUT_00012811 WALNUT_00016981 WALNUT_00000802 WALNUT_00007055 WALNUT_00000599 WALNUT_00008389 WALNUT_00027933 WALNUT_00007694 WALNUT_00004904 WALNUT_00026021 WALNUT_00017175 WALNUT_00006013 WALNUT_00031192 WALNUT_00012612 WALNUT_00004568 WALNUT_00000819 WALNUT_00004045 WALNUT_00005621 WALNUT_00023543 WALNUT_00025848 WALNUT_00015323 WALNUT_00025240 WALNUT_00030134 WALNUT_00017348
WALNUT_00016508 WALNUT_00015861 WALNUT_00028574 WALNUT_00029803 WALNUT_00024599 WALNUT_00029831 WALNUT_00017418 WALNUT_00025963 WALNUT_00027029 WALNUT_00002083 WALNUT_00030891 WALNUT_00014153 WALNUT_00014509 WALNUT_00002690 WALNUT_00019781 WALNUT_00027847 WALNUT_00003695 WALNUT_00005496 WALNUT_00016288 WALNUT_00009625 WALNUT_00019248 WALNUT_00014079 WALNUT_00028996 WALNUT_00027613 WALNUT_00014625
WALNUT_00017598 WALNUT_00010524 WALNUT_00023142 WALNUT_00014052 WALNUT_00007473 WALNUT_00025659 WALNUT_00016734 WALNUT_00016513 WALNUT_00017421 WALNUT_00022557 WALNUT_00010726 WALNUT_00000813 WALNUT_00004286 WALNUT_00011532 WALNUT_00016966 WALNUT_00021881 WALNUT_00011969 WALNUT_00021564 WALNUT_00011735 WALNUT_00011253 WALNUT_00013949 WALNUT_00008482 WALNUT_00004795 WALNUT_00022977 WALNUT_00017524
WALNUT_00016357 WALNUT_00014281 WALNUT_00011017 WALNUT_00028096 WALNUT_00021097 WALNUT_00006467 WALNUT_00000609 WALNUT_00019058 WALNUT_00025817 WALNUT_00014655 WALNUT_00020746 WALNUT_00016946 WALNUT_00017454 WALNUT_00030607 WALNUT_00002404 WALNUT_00000659 WALNUT_00012868 WALNUT_00009597 WALNUT_00012680 WALNUT_00027963 WALNUT_00008294 WALNUT_00014740 WALNUT_00005807 WALNUT_00010185 WALNUT_00024225
WALNUT_00018873 WALNUT_00018166 WALNUT_00026861 WALNUT_00029936 WALNUT_00009784 WALNUT_00018409 WALNUT_00013957 WALNUT_00026857 WALNUT_00021323 WALNUT_00016824 WALNUT_00017519 WALNUT_00011781 WALNUT_00008123 WALNUT_00002608 WALNUT_00007298 WALNUT_00016519 WALNUT_00015298 WALNUT_00019040 WALNUT_00004161 WALNUT_00009564 WALNUT_00013485 WALNUT_00009682 WALNUT_00031459 WALNUT_00025133 WALNUT_00020156
WALNUT_00003548 WALNUT_00007714 WALNUT_00006425 WALNUT_00009737 WALNUT_00013054 WALNUT_00030496 WALNUT_00019860 WALNUT_00010088 WALNUT_00016020 WALNUT_00000106 WALNUT_00016615 WALNUT_00029232 WALNUT_00022103 WALNUT_00009901 WALNUT_00006964 WALNUT_00027957 WALNUT_00007829 WALNUT_00029457 WALNUT_00024093 WALNUT_00020220 WALNUT_00005780 WALNUT_00014244 WALNUT_00000095 WALNUT_00022560 WALNUT_00020143
WALNUT_00031707 WALNUT_00029542 WALNUT_00015158 WALNUT_00030392 WALNUT_00000722 WALNUT_00007643 WALNUT_00012753 WALNUT_00013837 WALNUT_00012332 WALNUT_00012139 WALNUT_00021972 WALNUT_00010835 WALNUT_00009406 WALNUT_00021219 WALNUT_00024061 WALNUT_00022144 WALNUT_00028619 WALNUT_00000845 WALNUT_00030042 WALNUT_00011387 WALNUT_00022606 WALNUT_00025635 WALNUT_00011934 WALNUT_00021284 WALNUT_00017548
WALNUT_00027042 WALNUT_00009939 WALNUT_00012227 WALNUT_00001399 WALNUT_00030283 WALNUT_00026646 WALNUT_00029643 WALNUT_00024841 WALNUT_00013861 WALNUT_00000303 WALNUT_00026133 WALNUT_00017761 WALNUT_00022331 WALNUT_00024411 WALNUT_00005593 WALNUT_00028243 WALNUT_00020366 WALNUT_00003019 WALNUT_00031400 WALNUT_00008861 WALNUT_00010361 WALNUT_00032133 WALNUT_00008251 WALNUT_00031368 WALNUT_00018907
WALNUT_00013966 WALNUT_00018268 WALNUT_00007076 WALNUT_00018753 WALNUT_00027698 WALNUT_00032396 WALNUT_00017149 WALNUT_00028776 WALNUT_00005565 WALNUT_00006827 WALNUT_00013764 WALNUT_00005977 WALNUT_00011022 WALNUT_00025352 WALNUT_00025823 WALNUT_00006997 WALNUT_00002384 WALNUT_00013161 WALNUT_00004396 WALNUT_00013817 WALNUT_00002490 WALNUT_00025421 WALNUT_00030722 WALNUT_00001096 WALNUT_00003226
WALNUT_00015744 WALNUT_00029733 WALNUT_00012726 WALNUT_00009355 WALNUT_00023116 WALNUT_00014637 WALNUT_00023754 WALNUT_00004177 WALNUT_00005623 WALNUT_00010962 WALNUT_00010681 WALNUT_00032431 WALNUT_00002043 WALNUT_00017637 WALNUT_00019562 WALNUT_00020934 WALNUT_00020618 WALNUT_00027897 WALNUT_00003681 WALNUT_00000964 WALNUT_00024590 WALNUT_00029320 WALNUT_00022601 WALNUT_00005951 WALNUT_00007332
WALNUT_00006411 WALNUT_00001046 WALNUT_00003184 WALNUT_00028549 WALNUT_00017829 WALNUT_00011296 WALNUT_00007862 WALNUT_00022185 WALNUT_00010600 WALNUT_00004651 WALNUT_00001189 WALNUT_00014611 WALNUT_00003143 WALNUT_00013500 WALNUT_00018955 WALNUT_00024831 WALNUT_00025913 WALNUT_00011416 WALNUT_00013663 WALNUT_00025172 WALNUT_00032121 WALNUT_00005829 WALNUT_00004198 WALNUT_00006538 WALNUT_00023554
WALNUT_00020737 WALNUT_00010633 WALNUT_00006424 WALNUT_00018169 WALNUT_00004634 WALNUT_00005654 WALNUT_00032087 WALNUT_00001535 WALNUT_00005537 WALNUT_00022949 WALNUT_00009093 WALNUT_00020571 WALNUT_00003804 WALNUT_00010957 WALNUT_00002448 WALNUT_00014368 WALNUT_00030977 WALNUT_00018869 WALNUT_00025567 WALNUT_00024482 WALNUT_00010613 WALNUT_00012398 WALNUT_00006573 WALNUT_00026583 WALNUT_00026548
WALNUT_00001052 WALNUT_00024109 WALNUT_00029899 WALNUT_00023511 WALNUT_00030638 WALNUT_00011449 WALNUT_00012328 WALNUT_00015407 WALNUT_00021931 WALNUT_00004705 WALNUT_00015938 WALNUT_00009035 WALNUT_00014019 WALNUT_00019644 WALNUT_00028203 WALNUT_00013947 WALNUT_00026034 WALNUT_00004199 WALNUT_00000822 WALNUT_00002831 WALNUT_00023493 WALNUT_00004797 WALNUT_00015153 WALNUT_00019402 WALNUT_00015061
WALNUT_00028654 WALNUT_00029770 WALNUT_00023045 WALNUT_00026839 WALNUT_00007947 WALNUT_00015065 WALNUT_00011866 WALNUT_00030250 WALNUT_00020509 WALNUT_00017159 WALNUT_00020691 WALNUT_00003317 WALNUT_00018532 WALNUT_00018343 WALNUT_00020871 WALNUT_00027802 WALNUT_00004620 WALNUT_00012016 WALNUT_00027785 WALNUT_00010988 WALNUT_00004128 WALNUT_00018749 WALNUT_00015410 WALNUT_00023692 WALNUT_00025660
WALNUT_00011088 WALNUT_00018841 WALNUT_00012787 WALNUT_00010905 WALNUT_00008518 WALNUT_00020011 WALNUT_00011575 WALNUT_00014601 WALNUT_00026933 WALNUT_00016886 WALNUT_00009352 WALNUT_00002861 WALNUT_00019879 WALNUT_00012447 WALNUT_00002894 WALNUT_00003484 WALNUT_00005345 WALNUT_00011563 WALNUT_00023650 WALNUT_00005277 WALNUT_00011340 WALNUT_00016967 WALNUT_00031335 WALNUT_00010232 WALNUT_00004106
WALNUT_00026086 WALNUT_00025417 WALNUT_00020320 WALNUT_00004092 WALNUT_00021314 WALNUT_00012970 WALNUT_00003320 WALNUT_00029845 WALNUT_00019018 WALNUT_00025869 WALNUT_00021766 WALNUT_00000424 WALNUT_00018832 WALNUT_00020505 WALNUT_00020361 WALNUT_00002054 WALNUT_00014537 WALNUT_00006323 WALNUT_00004631 WALNUT_00029210 WALNUT_00011194 WALNUT_00003639 WALNUT_00032093 WALNUT_00009384 WALNUT_00023553
WALNUT_00030269 WALNUT_00022774 WALNUT_00022488 WALNUT_00026396 WALNUT_00018011 WALNUT_00002955 WALNUT_00010143 WALNUT_00015885 WALNUT_00001822 WALNUT_00003261 WALNUT_00015010 WALNUT_00020836 WALNUT_00000064 WALNUT_00024801 WALNUT_00025100 WALNUT_00008751 WALNUT_00010640 WALNUT_00000886 WALNUT_00002974 WALNUT_00011454 WALNUT_00029221 WALNUT_00019425 WALNUT_00025225 WALNUT_00021278 WALNUT_00015058
WALNUT_00019594 WALNUT_00017461 WALNUT_00000999 WALNUT_00017286 WALNUT_00006046 WALNUT_00002092 WALNUT_00023146 WALNUT_00014169 WALNUT_00028762 WALNUT_00020659 WALNUT_00003321 WALNUT_00029656 WALNUT_00011844 WALNUT_00009142 WALNUT_00007707 WALNUT_00020233 WALNUT_00027478 WALNUT_00010525 WALNUT_00001077 WALNUT_00003693 WALNUT_00003429 WALNUT_00005312 WALNUT_00011258 WALNUT_00010468 WALNUT_00022093
WALNUT_00015569 WALNUT_00000579 WALNUT_00000159 WALNUT_00016032 WALNUT_00025156 WALNUT_00012423 WALNUT_00008500 WALNUT_00009408 WALNUT_00011020 WALNUT_00004356 WALNUT_00012934 WALNUT_00004901 WALNUT_00029775 WALNUT_00013806 WALNUT_00008022 WALNUT_00011967 WALNUT_00006016 WALNUT_00029140 WALNUT_00013845 WALNUT_00021287 WALNUT_00029039 WALNUT_00020939 WALNUT_00030697 WALNUT_00021289 WALNUT_00025967
WALNUT_00005959 WALNUT_00020529 WALNUT_00001844 WALNUT_00014488 WALNUT_00026624 WALNUT_00030743 WALNUT_00019715 WALNUT_00017466 WALNUT_00018743 WALNUT_00018771 WALNUT_00002985 WALNUT_00008102 WALNUT_00022893 WALNUT_00024618 WALNUT_00008847 WALNUT_00026974 WALNUT_00020183 WALNUT_00003133 WALNUT_00025549 WALNUT_00024315 WALNUT_00007504 WALNUT_00022634 WALNUT_00005958 WALNUT_00013010 WALNUT_00018954
WALNUT_00002331 WALNUT_00021779 WALNUT_00030951 WALNUT_00016350 WALNUT_00002714 WALNUT_00022224 WALNUT_00013722 WALNUT_00009755 WALNUT_00029512 WALNUT_00007782 WALNUT_00015798 WALNUT_00017890 WALNUT_00019769 WALNUT_00006348 WALNUT_00024445 WALNUT_00014279 WALNUT_00007736 WALNUT_00012302 WALNUT_00022425 WALNUT_00029713 WALNUT_00030896 WALNUT_00023347 WALNUT_00018919 WALNUT_00008314 WALNUT_00030305
WALNUT_00011486 WALNUT_00020735 WALNUT_00012855 WALNUT_00008151 WALNUT_00026260 WALNUT_00000277 WALNUT_00011093 WALNUT_00006609 WALNUT_00023094 WALNUT_00006991 WALNUT_00001563 WALNUT_00010257 WALNUT_00009329 WALNUT_00013562 WALNUT_00018297 WALNUT_00015782 WALNUT_00001482 WALNUT_00014892 WALNUT_00018898 WALNUT_00021969 WALNUT_00001819 WALNUT_00014295 WALNUT_00007666 WALNUT_00032276 WALNUT_00022352
WALNUT_00029655 WALNUT_00014639 WALNUT_00006137 WALNUT_00006317 WALNUT_00021933 WALNUT_00021307 WALNUT_00005943 WALNUT_00020025 WALNUT_00030025 WALNUT_00014823 WALNUT_00000592 WALNUT_00016856 WALNUT_00004369 WALNUT_00012989 WALNUT_00027960 WALNUT_00001364 WALNUT_00013723 WALNUT_00000773 WALNUT_00005649 WALNUT_00009601 WALNUT_00000304 WALNUT_00030907 WALNUT_00011883 WALNUT_00020875 WALNUT_00000569
WALNUT_00022328 WALNUT_00017632 WALNUT_00023547 WALNUT_00013963 WALNUT_00024589 WALNUT_00032222 WALNUT_00028669 WALNUT_00015486 WALNUT_00026758 WALNUT_00008958 WALNUT_00021530 WALNUT_00021106 WALNUT_00000482 WALNUT_00002308 WALNUT_00032046 WALNUT_00001824 WALNUT_00031528 WALNUT_00007436 WALNUT_00007815 WALNUT_00015079 WALNUT_00009674 WALNUT_00025440 WALNUT_00012626 WALNUT_00001799 WALNUT_00007910
WALNUT_00010825 WALNUT_00027135 WALNUT_00018458 WALNUT_00005708 WALNUT_00027375 WALNUT_00022349 WALNUT_00020140 WALNUT_00028701 WALNUT_00006449 WALNUT_00022334 WALNUT_00027974 WALNUT_00022291 WALNUT_00012409 WALNUT_00008702 WALNUT_00015466 WALNUT_00008014 WALNUT_00004470 WALNUT_00015880 WALNUT_00019346 WALNUT_00029981 WALNUT_00030686 WALNUT_00012930 WALNUT_00011693 WALNUT_00025961 WALNUT_00012467
WALNUT_00004368 WALNUT_00012421 WALNUT_00012245 WALNUT_00018437 WALNUT_00026731 WALNUT_00007742 WALNUT_00020234 WALNUT_00007185 WALNUT_00015383 WALNUT_00000905 WALNUT_00007218 WALNUT_00026659 WALNUT_00016314 WALNUT_00002362 WALNUT_00031258 WALNUT_00009052 WALNUT_00023575 WALNUT_00022480 WALNUT_00016092 WALNUT_00002086 WALNUT_00003155 WALNUT_00015271 WALNUT_00013769 WALNUT_00015401 WALNUT_00013865
WALNUT_00005377 WALNUT_00024065 WALNUT_00028145 WALNUT_00009328 WALNUT_00021980 WALNUT_00004817 WALNUT_00026183 WALNUT_00003214 WALNUT_00012138 WALNUT_00029865 WALNUT_00007397 WALNUT_00007526 WALNUT_00009673 WALNUT_00022635 WALNUT_00013307 WALNUT_00011805 WALNUT_00010764 WALNUT_00017383 WALNUT_00027901 WALNUT_00028333 WALNUT_00013773 WALNUT_00011700 WALNUT_00012281 WALNUT_00026605 WALNUT_00021505
WALNUT_00025036 WALNUT_00025362 WALNUT_00019268 WALNUT_00018889 WALNUT_00003742 WALNUT_00015488 WALNUT_00007386 WALNUT_00002732 WALNUT_00007625 WALNUT_00006179 WALNUT_00019500 WALNUT_00029498 WALNUT_00022276 WALNUT_00004837 WALNUT_00015309 WALNUT_00016227 WALNUT_00028742 WALNUT_00017835 WALNUT_00004146 WALNUT_00000823 WALNUT_00000647 WALNUT_00032281 WALNUT_00026721 WALNUT_00002810 WALNUT_00024063
WALNUT_00030715 WALNUT_00023739 WALNUT_00009238 WALNUT_00031347 WALNUT_00016888 WALNUT_00012688 WALNUT_00027214 WALNUT_00011954 WALNUT_00017455 WALNUT_00008097 WALNUT_00028595 WALNUT_00030169 WALNUT_00016559 WALNUT_00001903 WALNUT_00023353 WALNUT_00003244 WALNUT_00016115 WALNUT_00014837 WALNUT_00032263 WALNUT_00005202 WALNUT_00014251 WALNUT_00001912 WALNUT_00012663 WALNUT_00007398 WALNUT_00017234

Regulon: WALNUT_00027887 targets
